AGORA2 Lactobacillus acidipiscis ACA DC 1533: Vitamin B2 metabolism
Organism: Lactobacillus acidipiscis ACA DC 1533
4 reactions and 9 genes.
Reactions are grouped by the subsystem they have in other AGORA2 strains.

1. Ferroxidase, EC 1.16.3.1
   4 Fe2+ + 4 H+ + O2 => 4 Fe3+ + 2 H2O  (cytoplasm)
   Genes: Lacidipiscis_RS05355 or Lacidipiscis_RS07035 or Lacidipiscis_RS05380 or Lacidipiscis_RS12420 or Lacidipiscis_RS10785

2. GTP diphosphokinase, EC 2.7.6.5
   ATP + GTP => AMP + Guanosine 3-diphosphate 5-triphosphate + H+  (cytoplasm)
   Genes: Lacidipiscis_RS01235 or Lacidipiscis_RS08185

3. Riboflavin Kinase, EC 2.7.1.26
   ATP + Riboflavin => ADP + FMN + H+  (cytoplasm)
   Genes: (Lacidipiscis_RS09390 or Lacidipiscis_RS09890) and (Lacidipiscis_RS09390 or Lacidipiscis_RS09890)

4. FMN Adenylyltransferase, EC 2.7.7.2
   ATP + FMN + H+ => FAD + Diphosphate  (cytoplasm)
   Genes: (Lacidipiscis_RS09390 or Lacidipiscis_RS09890) and (Lacidipiscis_RS09390 or Lacidipiscis_RS09890)

Genes: Lacidipiscis_RS05355, Lacidipiscis_RS07035, Lacidipiscis_RS05380, Lacidipiscis_RS12420, Lacidipiscis_RS10785, Lacidipiscis_RS09390, Lacidipiscis_RS09890, Lacidipiscis_RS01235, Lacidipiscis_RS08185